Flp/Tad pili in Candidatus Methanoliparum sp. LAM-1

Genome GCF_020885915.1 (Euryarchaeota); 1 of 12 orthologous groups present.

- CpaA, Flp/Tad pilus assembly peptidase CpaA/TadV (COG4960): LPC15_RS03105 (WP_229235256.1, 231 aa)
Not found in this genome: CpaB (COG3745), CpaC (COG4964), CpaE (COG4963), CpaF (COG4962), Flp (COG3847), RcpB (COG6008), TadB (COG4965), TadC (COG2064), TadD (COG5010), TadE (COG4961), TadF (COG6007)
